Organism: Actinidia chinensis
Source: MapMan bin assignment (PLAZA 5.0)

Genes assigned to this bin (2):
- Actinidia05514
- Actinidia10738

MapMan bin: Photosynthesis > photophosphorylation > ATP synthase complex > peripheral CF1 subcomplex > subunit gamma
Identifier: 1.1.9.2.3
Parent bin: Photosynthesis > photophosphorylation > ATP synthase complex > peripheral CF1 subcomplex
